Integrated stress response (ISR) signaling pathway - Weissella diestrammenae
KEGG pathway wdi04156
Organism: Weissella diestrammenae (Prokaryotes > Bacteria > Bacilli > Weissella)
The steps and any description are KEGG's general ones. This genome's genes are matched to them by orthology.
Class: Cellular Processes > Cell growth and death

## Genes
H9L19_01445: tRNA-Met [K14230]
H9L19_01455: tRNA-Ile [K14230]
H9L19_01460: tRNA-Met [K14230]
H9L19_02020: tRNA-Met [K14230]
dnaK (H9L19_00350): molecular chaperone DnaK [K04043]
groL (H9L19_05670): chaperonin GroEL [K04077; EC 5.6.1.7]
